Organism: Musa acuminata
Source: MapMan bin assignment (PLAZA 5.0)

Genes assigned to this bin (1):
- Ma03_g09490

MapMan bin: Coenzyme metabolism > iron-sulfur cluster assembly machinery > mitochondrial ISC system > export machinery > transport protein (ATM)
Identifier: 7.11.2.3.1
Parent bin: Coenzyme metabolism > iron-sulfur cluster assembly machinery > mitochondrial ISC system > export machinery
